One subsystem of Minicystis-rosea (paromita98/RECONSTRUCTION-OF-GENOME-SCALE-METABOLIC-MODEL), a genome-scale metabolic model of Minicystis rosea: 36 reactions and 2 genes.

- H+ + NADH + Glycerone-phosphate => NAD + Glycerol-3-phosphate in the cytosol. sn-Glycerol-3-phosphate:NAD+ 2-oxidoreductase (EC 1.1.1.94), encoded by NZ_CP016211_1_9488050_9489042.
- Glycerol-3-phosphate + Acyl-CoA => CoA + 2-Acyl-sn-glycerol 3-phosphate in the cytosol. Acyl-CoA:sn-glycerol-3-phosphate 2-O-acyltransferase (EC 2.3.1.15), encoded by NZ_CP016211_1_11702411_11704309.
- Acyl-CoA + 2-Acyl-sn-glycerol 3-phosphate => H+ + CoA + 1,2-diacyl-sn-glycerol 3-phosphate in the cytosol. Acyl-CoA:2-acyl-sn-glycerol-3-phosphate O-acyltransferase (EC 2.3.1.51), no gene assigned.
- Glycerol-3-phosphate + Dodecanoyl-ACP => ACP + 1-dodecanoyl-sn-glycerol 3-phosphate in the cytosol. glycerol-3-phosphate acyltransferase (C12:0) (EC 2.3.1.15), encoded by NZ_CP016211_1_11702411_11704309.
- H+ + Myristoyl-ACP + 1-tetradecanoyl-sn-glycerol 3-phosphate <=> ACP + 1,2-ditetradecanoyl-sn-glycerol 3-phosphate in the cytosol. 1-tetradecanoyl-sn-glycerol 3-phosphate O-acyltransferase (n-C14:0) (EC 2.3.1.51), no gene assigned.
- Glycerol-3-phosphate + Myristoyl-ACP <=> ACP + 1-tetradecanoyl-sn-glycerol 3-phosphate in the cytosol. glycerol-3-phosphate acyltransferase (C14:0) (EC 2.3.1.15), encoded by NZ_CP016211_1_11702411_11704309.
- H+ + Myristoyl-CoA + 1-tetradecanoyl-sn-glycerol 3-phosphate => CoA + 1,2-ditetradecanoyl-sn-glycerol 3-phosphate in the cytosol. myristoyl-1-acylglycerol-3-phosphate O-acyltransferase (EC 2.3.1.51), no gene assigned.
- H+ + Dodecanoyl-ACP + 1-dodecanoyl-sn-glycerol 3-phosphate => ACP + 1,2-didodecanoyl-sn-glycerol 3-phosphate in the cytosol. 1-tetradecanoyl-sn-glycerol 3-phosphate O-acyltransferase (n-C12:0) (EC 2.3.1.51), no gene assigned.
- H+ + Glycerol-3-phosphate + Tetradecenoyl-ACP => ACP + 1-tetradec-7-enoyl-sn-glycerol 3-phosphate in the cytosol. glycerol-3-phosphate acyltransferase (C14:1) (EC 2.3.1.15), encoded by NZ_CP016211_1_11702411_11704309.
- Tetradecenoyl-ACP + 1-tetradec-7-enoyl-sn-glycerol 3-phosphate => ACP + 1,2-ditetradec-7-enoyl-sn-glycerol 3-phosphate in the cytosol. 1-tetradec-7-enoyl-sn-glycerol 3-phosphate O-acyltransferase (n-C14:1) (EC 2.3.1.51), no gene assigned.
- H+ + Glycerol-3-phosphate + Palmitoyl-ACP => ACP + 1-hexadecanoyl-sn-glycerol 3-phosphate in the cytosol. glycerol-3-phosphate acyltransferase (C16:0) (EC 2.3.1.15), encoded by NZ_CP016211_1_11702411_11704309.
- Palmitoyl-ACP + 1-hexadecanoyl-sn-glycerol 3-phosphate => ACP + 1,2-dihexadecanoyl-sn-glycerol 3-phosphate in the cytosol. 1-hexadecanoyl-sn-glycerol 3-phosphate O-acyltransferase (n-C16:0) (EC 2.3.1.51), no gene assigned.
- CoA + 1-hexadecanoyl-sn-glycerol 3-phosphate => H+ + Glycerol-3-phosphate + Palmitoyl-CoA in the cytosol. glycerol-3-phosphate: acyl-coa acyltransferase (16:0) (EC 2.3.1.15), encoded by NZ_CP016211_1_11702411_11704309.
- H+ + Glycerol-3-phosphate + Hexadecenoyl-ACP => ACP + 1-hexadec-9-enoyl-sn-glycerol 3-phosphate in the cytosol. glycerol-3-phosphate acyltransferase (C16:1) (EC 2.3.1.15), encoded by NZ_CP016211_1_11702411_11704309.
- Hexadecenoyl-ACP + 1-hexadec-9-enoyl-sn-glycerol 3-phosphate => ACP + 1,2-dihexadec-9-enoyl-sn-glycerol 3-phosphate in the cytosol. 1-hexadec-7-enoyl-sn-glycerol 3-phosphate O-acyltransferase (n-C16:1) (EC 2.3.1.51), no gene assigned.
- Glycerol-3-phosphate + Octadecanoyl-ACP => ACP + 1-octadecanoyl-sn-glycerol 3-phosphate in the cytosol. glycerol-3-phosphate acyltransferase (C18:0) (EC 2.3.1.15), encoded by NZ_CP016211_1_11702411_11704309.
- H+ + Octadecanoyl-ACP + 1-octadecanoyl-sn-glycerol 3-phosphate => ACP + 1,2-dioctadecanoyl-sn-glycerol 3-phosphate in the cytosol. 1-octadecanoyl-sn-glycerol 3-phosphate O-acyltransferase (n-C18:0) (EC 2.3.1.51), no gene assigned.
- H+ + strcoa + 1-octadecanoyl-sn-glycerol 3-phosphate => CoA + 1,2-dioctadecanoyl-sn-glycerol 3-phosphate in the cytosol. stearoyl-1-acylglycerol-3-phosphate O-acyltransferase (EC 2.3.1.51), no gene assigned.
- H+ + Glycerol-3-phosphate + Octadecenoyl-ACP => ACP + 1-octadec-11-enoyl-sn-glycerol 3-phosphate in the cytosol. glycerol-3-phosphate acyltransferase (C18:1) (EC 2.3.1.15), encoded by NZ_CP016211_1_11702411_11704309.
- Octadecenoyl-ACP + 1-octadec-11-enoyl-sn-glycerol 3-phosphate => ACP + 1,2-dioctadec-11-enoyl-sn-glycerol 3-phosphate in the cytosol. 1-octadec-7-enoyl-sn-glycerol 3-phosphate O-acyltransferase (n-C18:1) (EC 2.3.1.51), no gene assigned.
- Glycerol-3-phosphate + Myristoyl-CoA => CoA + 1-tetradecanoyl-sn-glycerol 3-phosphate in the cytosol. myristoyl-glycerol-3-phosphate O-acyltransferase (EC 2.3.1.15), encoded by NZ_CP016211_1_11702411_11704309.
- Glycerol-3-phosphate + strcoa => CoA + 1-octadecanoyl-sn-glycerol 3-phosphate in the cytosol. acyl-CoA:sn-glycerol-3-phosphate 1-O-acyltransferase (EC 2.3.1.15), encoded by NZ_CP016211_1_11702411_11704309.
- Glycerol-3-phosphate + fa11coa => CoA + 1-isoheptadecanoyl-sn-glycerol 3-phosphate in the cytosol. isoheptadecanoyl-glycerol-3-phosphate O-acyltransferase (EC 2.3.1.15), encoded by NZ_CP016211_1_11702411_11704309.
- fa11coa + 1-isoheptadecanoyl-sn-glycerol 3-phosphate => H+ + CoA + 1,2-diisoheptadecanoyl-sn-glycerol 3-phosphate in the cytosol. isoheptadecanoyl-1-acylglycerol-3-phosphate O-acyltransferase (EC 2.3.1.51), no gene assigned.
- Glycerol-3-phosphate + fa12coa => CoA + 1-anteisoheptadecanoyl-sn-glycerol 3-phosphate in the cytosol. anteisoheptadecanoyl-glycerol-3-phosphate O-acyltransferase (EC 2.3.1.15), encoded by NZ_CP016211_1_11702411_11704309.
- fa12coa + 1-anteisoheptadecanoyl-sn-glycerol 3-phosphate => H+ + CoA + 1,2-dianteisoheptadecanoyl-sn-glycerol 3-phosphate in the cytosol. anteisoheptadecanoyl-1-acylglycerol-3-phosphate O-acyltransferase (EC 2.3.1.51), no gene assigned.
- Glycerol-3-phosphate + fa1coa => CoA + 1-isotetradecanoyl-sn-glycerol 3-phosphate in the cytosol. isotetradecanoyl-glycerol-3-phosphate O-acyltransferase (EC 2.3.1.15), encoded by NZ_CP016211_1_11702411_11704309.
- fa1coa + 1-isotetradecanoyl-sn-glycerol 3-phosphate => H+ + CoA + 1,2-diisotetradecanoyl-sn-glycerol 3-phosphate in the cytosol. isotetradecanoyl-1-acylglycerol-3-phosphate O-acyltransferase (EC 2.3.1.51), no gene assigned.
- Glycerol-3-phosphate + fa3coa => CoA + 1-isopentadecanoyl-sn-glycerol 3-phosphate in the cytosol. isopentadecanoyl-glycerol-3-phosphate O-acyltransferase (EC 2.3.1.15), encoded by NZ_CP016211_1_11702411_11704309.
- fa3coa + 1-isopentadecanoyl-sn-glycerol 3-phosphate => H+ + CoA + 1,2-diisopentadecanoyl-sn-glycerol 3-phosphate in the cytosol. isopentadecanoyl-1-acylglycerol-3-phosphate O-acyltransferase (EC 2.3.1.51), no gene assigned.
- Glycerol-3-phosphate + fa4coa => CoA + 1-anteisopentadecanoyl-sn-glycerol 3-phosphate in the cytosol. anteisopentadecanoyl-glycerol-3-phosphate O-acyltransferase (EC 2.3.1.15), encoded by NZ_CP016211_1_11702411_11704309.
- fa4coa + 1-anteisopentadecanoyl-sn-glycerol 3-phosphate => H+ + CoA + 1,2-dianteisopentadecanoyl-sn-glycerol 3-phosphate in the cytosol. anteisopentadecanoyl-1-acylglycerol-3-phosphate O-acyltransferase (EC 2.3.1.51), no gene assigned.
- Glycerol-3-phosphate + fa6coa => CoA + 1-isohexadecanoyl-sn-glycerol 3-phosphate in the cytosol. isohexadecanoyl-glycerol-3-phosphate O-acyltransferase (EC 2.3.1.15), encoded by NZ_CP016211_1_11702411_11704309.
- fa6coa + 1-isohexadecanoyl-sn-glycerol 3-phosphate => H+ + CoA + 1,2-diisohexadecanoyl-sn-glycerol 3-phosphate in the cytosol. isohexadecanoyl-1-acylglycerol-3-phosphate O-acyltransferase (EC 2.3.1.51), no gene assigned.
- Palmitoyl-CoA + 1-hexadecanoyl-sn-glycerol 3-phosphate => CoA + 1,2-dihexadecanoyl-sn-glycerol 3-phosphate in the cytosol. palmitoyl-1-acylglycerol-3-phosphate O-acyltransferase (EC 2.3.1.51), no gene assigned.
- H+ + NADPH + Glycerone-phosphate => NADP + Glycerol-3-phosphate in the cytosol. sn-Glycerol-3-phosphate:NADP+ 2-oxidoreductase (EC 1.1.1.94), encoded by NZ_CP016211_1_9488050_9489042.

Subsystem: CDP-diacylglycerol biosynthesis II